Pathway: Integrated stress response (ISR) signaling pathway - Pseudoclavibacter triregionum
KEGG pathway psev04156
Organism: Pseudoclavibacter triregionum (Prokaryotes > Bacteria > Actinomycetota > Pseudoclavibacter)
Derived from the reference map by orthology, which does not show that the pathway is active here.
Class: Cellular Processes > Cell growth and death

Genes:
* USB125703_00892: tRNA-Met [K14230]
* USB125703_01464: tRNA-Met [K14230]
* USB125703_01667: tRNA-Met [K14230]
* dnaK (USB125703_00639): Chaperone protein DnaK [K04043]
* groL1 (USB125703_00286): 60 kDa chaperonin 1 [K04077; EC 5.6.1.7]
